A KEGG organism pathway
Organism: Maribellus comscasis (Prokaryotes > Bacteria > Bacteroidota > Maribellus)
Projected from a reference pathway through KEGG orthologs, so not all of it need apply to this organism.

[Reactions]
* Daidzin => Daidzein. Daidzin + H2O <=> Daidzein + beta-D-Glucose (R13051, EC 3.2.1.21). Catalysed by beta-glucosidase: GM418_26405, GM418_03535, GM418_10470, GM418_10475, GM418_19250.
* Genistin => Genistein. Genistin + H2O <=> Genistein + beta-D-Glucose (R13052, EC 3.2.1.21). Catalysed by beta-glucosidase: GM418_26405, GM418_03535, GM418_10470, GM418_10475, GM418_19250.
* Rutin => Isoquercitrin. Rutin + H2O <=> Isoquercitrin + beta-L-Rhamnose (R13063, EC 3.2.1.40). Catalysed by alpha-L-rhamnosidase: GM418_24210, GM418_26090, GM418_02150, GM418_02260, GM418_02750, GM418_03610, GM418_03655, GM418_03680, GM418_06625, GM418_07415, GM418_07420, GM418_07425, GM418_10290, GM418_16820, GM418_18705.
* Isoquercitrin => Quercetin. Isoquercitrin + H2O <=> Quercetin + beta-D-Glucose (R13065, EC 3.2.1.21). Catalysed by beta-glucosidase: GM418_26405, GM418_03535, GM418_10470, GM418_10475, GM418_19250.
* Naringin => Naringenin 7-O-beta-D-glucoside. Naringin + H2O <=> Naringenin 7-O-beta-D-glucoside + beta-L-Rhamnose (R13064, EC 3.2.1.40). Catalysed by alpha-L-rhamnosidase: GM418_24210, GM418_26090, GM418_02150, GM418_02260, GM418_02750, GM418_03610, GM418_03655, GM418_03680, GM418_06625, GM418_07415, GM418_07420, GM418_07425, GM418_10290, GM418_16820, GM418_18705.
* Naringenin 7-O-beta-D-glucoside => Naringenin. Naringenin 7-O-beta-D-glucoside + H2O <=> Naringenin + beta-D-Glucose (R13081, EC 3.2.1.21). Catalysed by beta-glucosidase: GM418_26405, GM418_03535, GM418_10470, GM418_10475, GM418_19250.

Name of this pathway: Degradation of flavonoids - Maribellus comscasis
KEGG pathway mcos00946
Class: Metabolism > Biosynthesis of other secondary metabolites
